(R)-pantothenate biosynthesis in Sanguibacter keddieii DSM 10542

Class: Cofactor biosynthesis. Proteins placed by automatic annotation (unreviewed entries).

Sub-pathway: (R)-pantoate from 3-methyl-2-oxobutanoate
Step 1 of 2: 3-methyl-2-oxobutanoate hydroxymethyltransferase (EC 2.1.2.11). Genes: panB (Sked_15250, D1BFU9)
  (6R)-5,10-methylene-5,6,7,8-tetrahydrofolate + 3-methyl-2-oxobutanoate + H2O = 2-dehydropantoate + (6S)-5,6,7,8-tetrahydrofolate [RHEA:11824]
Step 2 of 2: 2-dehydropantoate 2-reductase (EC 1.1.1.169). Genes: Sked_06250 (D1BAN4)
  (R)-pantoate + NADP(+) = 2-dehydropantoate + NADPH + H(+) [RHEA:16233]

Sub-pathway: beta-alanine from L-aspartate
Step 1 of 1: aspartate 1-decarboxylase (EC 4.1.1.11). Genes: panD (Sked_32000, D1BD92)
  L-aspartate + H(+) = beta-alanine + CO2 [RHEA:19497]

Sub-pathway: (R)-pantothenate from (R)-pantoate and beta-alanine
Step 1 of 1: pantoate--beta-alanine ligase (AMP-forming) (EC 6.3.2.1). Genes: panC (Sked_32010, D1BD93)
  (R)-pantoate + beta-alanine + ATP = (R)-pantothenate + AMP + diphosphate + H(+) [RHEA:10912]
